Organism: Lupinus albus
Source: MapMan bin assignment (PLAZA 5.0)

Genes assigned to this bin (6):
Lalb_Chr10g0107141, Lalb_Chr04g0248191, Lalb_Chr17g0348701, Lalb_Chr18g0056861, Lalb_Chr15g0081651, Lalb_Chr07g0177041

MapMan bin: Vesicle trafficking > endocytic trafficking > endocytic recycling > regulatory protein (EHD)
Identifier: 22.4.4.1
Parent bin: Vesicle trafficking > endocytic trafficking > endocytic recycling
